L-valine biosynthesis in Acinetobacter schindleri NIPH 900

Class: Amino-acid biosynthesis. Proteins placed by automatic annotation (unreviewed entries).

Sub-pathway: L-valine from pyruvate
Step 1 of 4: acetolactate synthase (EC 2.2.1.6). Genes: F965_00780 (N8WNL0), F965_00781 (U3H1J8)
  2 pyruvate + H(+) = (2S)-2-acetolactate + CO2 [RHEA:25249]
Step 2 of 4: ketol-acid reductoisomerase (NADP(+)) (EC 1.1.1.86); ketol-acid reductoisomerase [NAD(P)(+)] (EC 1.1.1.383). Genes: ilvC (F965_00779, N8WNZ3)
  (2R)-2,3-dihydroxy-3-methylbutanoate + NADP(+) = (2S)-2-acetolactate + NADPH + H(+) [RHEA:22068]
  (2R,3R)-2,3-dihydroxy-3-methylpentanoate + NADP(+) = (S)-2-ethyl-2-hydroxy-3-oxobutanoate + NADPH + H(+) [RHEA:13493]
Step 3 of 4: dihydroxy-acid dehydratase (EC 4.2.1.9). Genes: ilvD (F965_01314, N8Y192)
  (2R)-2,3-dihydroxy-3-methylbutanoate = 3-methyl-2-oxobutanoate + H2O [RHEA:24809]
  (2R,3R)-2,3-dihydroxy-3-methylpentanoate = (S)-3-methyl-2-oxopentanoate + H2O [RHEA:27694]
Step 3 of 4: dihydroxy-acid dehydratase (EC 4.2.1.9). Genes: ilvD (F965_01316, N8Y2A2)
  (2R,3R)-2,3-dihydroxy-3-methylpentanoate = (S)-3-methyl-2-oxopentanoate + H2O [RHEA:27694]
  (2R)-2,3-dihydroxy-3-methylbutanoate = 3-methyl-2-oxobutanoate + H2O [RHEA:24809]
Step 4 of 4: branched-chain-amino-acid transaminase (EC 2.6.1.42). Genes: ilvE (F965_00750, N8WNI8)
  L-isoleucine + 2-oxoglutarate = (S)-3-methyl-2-oxopentanoate + L-glutamate [RHEA:24801]
  L-valine + 2-oxoglutarate = 3-methyl-2-oxobutanoate + L-glutamate [RHEA:24813]
  L-leucine + 2-oxoglutarate = 4-methyl-2-oxopentanoate + L-glutamate [RHEA:18321]
